Organism: Nitrobacter hamburgensis X14, genome GCF_000013885.1 (Alphaproteobacteria); 12 of 18 orthologous groups of one pathway present.

- Glk, Glucokinase (COG0837; EC 2.7.1.2): NHAM_RS22315 (WP_011505184.1, 316 aa)
- Pgi, Glucose-6-phosphate isomerase (COG0166; EC 5.3.1.9): NHAM_RS16750 (WP_011511657.1, 950 aa)
- PfkA, 6-phosphofructokinase, ATP- or PPi-dependent (COG0205; EC 2.7.1.11;EC 2.7.1.90): NHAM_RS04695 (WP_041358761.1, 395 aa)
- RbsK, 6-phosphofructokinase, ribokinase family (COG0524; EC 2.7.1.11): NHAM_RS00050 (WP_011508619.1, 333 aa), NHAM_RS02385 (WP_011509054.1, 308 aa)
- Fba, Fructose bisphosphate aldolase, class II (COG0191; EC 4.1.2.13): NHAM_RS19240 (WP_011505023.1, 361 aa)
- Fba1, Fructose bisphosphate aldolase, class I (COG3588; EC 4.1.2.13): NHAM_RS18135 (WP_011511905.1, 343 aa)
- TpiA, Triosephosphate isomerase (COG0149; EC 5.3.1.1): NHAM_RS08875 (WP_011510233.1, 250 aa)
- GapA, Glyceraldehyde-3-phosphate dehydrogenase (COG0057; EC 1.2.1.12): NHAM_RS18125 (WP_011511903.1, 335 aa)
- Pgk, 3-phosphoglycerate kinase (COG0126; EC 2.7.2.3): NHAM_RS18130 (WP_011511904.1, 398 aa)
- GpmA, Phosphoglycerate mutase, BPG-dependent (COG0588; EC 5.4.2.11): NHAM_RS00795 (WP_011508766.1, 207 aa)
- Eno, Enolase (COG0148; EC 4.2.1.11): NHAM_RS08910 (WP_011510240.1, 427 aa)
- PykF, Pyruvate kinase (COG0469; EC 2.7.1.40): NHAM_RS06225 (WP_011509739.1, 478 aa)
Not found in this genome: Hxk (COG5026), OxdD (COG2140), Pfk2 (COG4809), FbaB (COG1830), GpmI (COG0696), ApgM (COG3635)

Pathway or system: Glycolysis.
